Redox homeostasis > glutathione-based redox regulation > glutathione S-transferase activities > class tau glutathione S-transferase
Chenopodium quinoa, MapMan bin assignment (PLAZA 5.0)

Identifier: 10.3.3.3
Parent bin: Redox homeostasis > glutathione-based redox regulation > glutathione S-transferase activities

Genes assigned to this bin (61):
- LOC110711898 (probable glutathione S-transferase)
- LOC110734033 (probable glutathione S-transferase parC)
- AUR62026291
- AUR62026287
- AUR62008404
- LOC110692588 (glutathione transferase GST 23-like)
- AUR62042822
- LOC110700590 (glutathione S-transferase U9-like)
- AUR62008403
- LOC110698052 (glutathione S-transferase U16-like)
- LOC110727296 (glutathione transferase GST 23-like)
- LOC110700588 (glutathione S-transferase U9-like)
- LOC110683403 (probable glutathione S-transferase)
- LOC110713646 (glutathione S-transferase U18-like)
- LOC110726238 (glutathione S-transferase U10-like)
- LOC110696390 (probable glutathione S-transferase parC)
- LOC110727191 (probable glutathione S-transferase parA)
- LOC110700582 (glutathione S-transferase U9-like)
- LOC110709637 (glutathione S-transferase U7-like)
- AUR62042824
- AUR62037930
- LOC110726772 (glutathione S-transferase U8-like)
- LOC110713611 (glutathione S-transferase U17-like)
- LOC110700581 (glutathione S-transferase U9-like)
- AUR62041792
- AUR62021692
- LOC110689743 (glutathione S-transferase U8-like)
- AUR62042823
- LOC110727188 (probable glutathione S-transferase parA)
- LOC110687603 (glutathione S-transferase U8-like)
- LOC110702644 (probable glutathione S-transferase parA)
- LOC110696395 (probable glutathione S-transferase)
- LOC110726461 (glutathione S-transferase U9-like)
- AUR62037937
- LOC110727190 (probable glutathione S-transferase parA)
- LOC110728059 (glutathione transferase GST 23-like)
- LOC110713696 (glutathione S-transferase U17-like)
- AUR62037944
- LOC110726460 (glutathione S-transferase U10-like)
- LOC110728060 (probable glutathione S-transferase)
- LOC110700799 (glutathione S-transferase U9-like)
- LOC110696393 (probable glutathione S-transferase parC)
- LOC110726459 (glutathione S-transferase U9-like)
- LOC110688324 (probable glutathione S-transferase)
- AUR62037941
- AUR62008398
- LOC110704700 (probable glutathione S-transferase parA)
- LOC110700589 (glutathione S-transferase U9-like)
- AUR62021697
- LOC110726465 (glutathione S-transferase U9-like)
- LOC110686451 (probable glutathione S-transferase)
- LOC110702396 (probable glutathione S-transferase parA)
- AUR62021690
- AUR62025088
- LOC110709638 (probable glutathione S-transferase)
- AUR62025397
- AUR62008765
- AUR62042373
- LOC110726239 (glutathione S-transferase U9-like)
- AUR62037938
- LOC110683402 (probable glutathione S-transferase)
